Organism: Neisseria animaloris. Proteins placed by automatic annotation (unreviewed entries).

Sub-pathway: UDP-alpha-D-glucuronate from UDP-alpha-D-glucose
Step 1 of 1: UDP-glucose 6-dehydrogenase (EC 1.1.1.22). Genes: ugd (NCTC12227_00037, A0A3S4Y931)
  UDP-alpha-D-glucose + 2 NAD(+) + H2O = UDP-alpha-D-glucuronate + 2 NADH + 3 H(+) [RHEA:23596]

Pathway: UDP-alpha-D-glucuronate biosynthesis (nucleotide-sugar biosynthesis) in Neisseria animaloris.
